L-lysine biosynthesis via DAP pathway in Caldimonas caldifontis

Class: Amino-acid biosynthesis. Proteins placed by automatic annotation (unreviewed entries).

Sub-pathway: (S)-tetrahydrodipicolinate from L-aspartate
Step 1 of 4: aspartate kinase (EC 2.7.2.4). Genes: C1704_11755 (A0A2S5ST98)
  L-aspartate + ATP = 4-phospho-L-aspartate + ADP [RHEA:23776]
Step 2 of 4: aspartate-semialdehyde dehydrogenase (EC 1.2.1.11). Genes: asd (C1704_02525, A0A2S5SYT6)
  L-aspartate 4-semialdehyde + phosphate + NADP(+) = 4-phospho-L-aspartate + NADPH + H(+) [RHEA:24284]
Step 3 of 4: 4-hydroxy-tetrahydrodipicolinate synthase (EC 4.3.3.7). Genes: dapA (C1704_10945, A0A2S5STX8)
  L-aspartate 4-semialdehyde + pyruvate = (2S,4S)-4-hydroxy-2,3,4,5-tetrahydrodipicolinate + H2O + H(+) [RHEA:34171]
Step 4 of 4: 4-hydroxy-tetrahydrodipicolinate reductase (EC 1.17.1.8). Genes: dapB (C1704_09750, A0A2S5SU37)
  (S)-2,3,4,5-tetrahydrodipicolinate + NAD(+) + H2O = (2S,4S)-4-hydroxy-2,3,4,5-tetrahydrodipicolinate + NADH + H(+) [RHEA:35323]
  (S)-2,3,4,5-tetrahydrodipicolinate + NADP(+) + H2O = (2S,4S)-4-hydroxy-2,3,4,5-tetrahydrodipicolinate + NADPH + H(+) [RHEA:35331]

Sub-pathway: LL-2,6-diaminopimelate from (S)-tetrahydrodipicolinate (succinylase route)
Step 1 of 3: 2,3,4,5-tetrahydropyridine-2,6-dicarboxylate N-succinyltransferase (EC 2.3.1.117). Genes: dapD (C1704_08995, A0A2S5SUN0)
  (S)-2,3,4,5-tetrahydrodipicolinate + succinyl-CoA + H2O = (S)-2-succinylamino-6-oxoheptanedioate + CoA [RHEA:17325]
Step 3 of 3: succinyl-diaminopimelate desuccinylase (EC 3.5.1.18). Genes: dapE (C1704_08985, A0A2S5SUQ2), C1704_00565 (A0A2S5SZI8)
  N-succinyl-(2S,6S)-2,6-diaminopimelate + H2O = (2S,6S)-2,6-diaminopimelate + succinate [RHEA:22608]

Sub-pathway: DL-2,6-diaminopimelate from LL-2,6-diaminopimelate
Step 1 of 1: diaminopimelate epimerase (EC 5.1.1.7). Genes: dapF (C1704_12445, A0A2S5SSM9)
  (2S,6S)-2,6-diaminopimelate = meso-2,6-diaminopimelate [RHEA:15393]

Sub-pathway: L-lysine from DL-2,6-diaminopimelate
Step 1 of 1: diaminopimelate decarboxylase (EC 4.1.1.20). Genes: lysA (C1704_12425, A0A2S5SSK4)
  meso-2,6-diaminopimelate + H(+) = L-lysine + CO2 [RHEA:15101]
